MapMan bin: DNA damage response > DNA damage sensing and signalling > DNA damage checkpoint activation > 9-1-1 complex recruiting factor (RAD17)
Species: Selaginella moellendorffii
Database: MapMan bin assignment (PLAZA 5.0)
Identifier: 14.1.3.3
Parent bin: DNA damage response > DNA damage sensing and signalling > DNA damage checkpoint activation

Genes assigned to this bin (1):
- SMO329G0081
